Organism: Bordetella flabilis. Proteins placed by automatic annotation (unreviewed entries).

Sub-pathway: (S)-malate from isocitrate
Step 2 of 2: malate synthase (EC 2.3.3.9). Genes: BAU07_17565 (A0A193GFU8)
  glyoxylate + acetyl-CoA + H2O = (S)-malate + CoA + H(+) [RHEA:18181]

Pathway: glyoxylate cycle (carbohydrate metabolism) in Bordetella flabilis.
